Redox homeostasis > thiol-based redox regulation > methionine sulfoxide reductase activities > methionine R-enantiomer sulfoxide reductase (MsrB)
Solanum lycopersicum, MapMan bin assignment (PLAZA 5.0)

Identifier: 10.4.4.2
Parent bin: Redox homeostasis > thiol-based redox regulation > methionine sulfoxide reductase activities

Genes assigned to this bin (4):
Solyc07g062060.3, LOC101266452, LOC101252727, LOC101265376
